Thiamine Pyrophosphate Biosynthesis (SMP0471106, PW491549)

Organism: Bacteroides coprophilus DSM 18228 = JCM 13818
Category: Metabolite Pathway / Metabolic
Propagated by homology from SMP0002042

Summary:
The biosynthesis of thiamin begins with a PRPP being degraded by reacting with a water molecule and an L-glutamine through a amidophosphoribosyl transferase resulting in the release of an L-glutamate, a diphosphate and a 5-phospho-beta-d-ribosylamine(PRA). The latter compound, PRA, is further degrade through a phosphoribosylamine glycine ligase by reacting with a glycine and an ATP. This reaction results in the release of a hydrogen ion, an ADP, a phosphate and a N1-(5-phospho-beta-d-ribosyl)glycinamide(GAR). GAR can be metabolized by two different phosphoribosylglycinamide formyltransferase. GAR reacts with a N10-formyl tetrahydrofolate, in this case 10-formyl-tetrahydrofolate mono-L-glutamate, through a phosphoribosylglycinamide formyltransferase 1 resulting in the release of a hydroge ion, a tetrahydrofolate and a N2-formyl-N1-(5-phospho-Beta-D-ribosyl)glycinamide(FGAR). On the other hand, GAR can react with a formate and an ATP molecule through a phosphoribosylglycinamide formyltransferase 2 resulting in a release of a ADP, a phosphate, a hydrogen ion and a FGAR. The FGAR compound gets degraded by interacting with a water molecule, an L-glutamine and an ATP molecule thorugh a phosphoribosylformylglycinamide synthase resulting in the release of a L-glutamate, a phosphate, an ADP molecule, a hydrogen ion and a 2-(formamido)-N1-(5-phopho-Beta-D-ribosyl)acetamidine (FGAM). This compound is further degraded by reacting with an ATP molecule through a phosphoribosylformylglycinamide cyclo-ligase resulting in the release of a phosphate, an ADP, a hydrogen ion and a 5-amino-1-(5-phospho-beta-d-ribosyl)imidazole (AIR). The AIR molecule is degraded by reacting with a S-adenosyl-L-methionine through a HMP-P synthase resulting in the release of 3 hydrogen ions, a carbon monoxide, a formate molecule, L-methionine, 5'-deoxyadenosine and 4- amino-2-methyl-5-phophomethylpyrimidine (HMP-P). This resulting compound is phosphorylated thorugh a ATP driven phosphohydroxymethylpyrimidine kinase resulting in the release of an ADP and 4-amino-2-methyl-5-diphosphomethylpyrimidine (HMP-PP). The resulting compound interacts with a thiazole tautomer and 2 hydrogen ion through a Thiamine phosphate synthase resulting in the release of a pyrophosphate, a carbon dioxide molecule and Thiamin phosphate. This compound is phosphorylated through an ATP driven thiamin monophosphate kinase resulting in a release of an ADP and a thiamin diphosphate.

Compounds and other labels in the diagram:
10-formyl-tetrahydrofolate mono-L-glutamate; 2-((2R,5Z)-2-Carboxy-4-methylthiazol-5(2H)-ylidene)ethyl phosphate; 2-(Formamido)-N1-(5-phospho-D-ribosyl)acetamidine; 4-amino-2-methyl-5-diphosphomethylpyrimidine; 4-amino-2-methyl-5-phosphomethylpyrimidine; 5'-Deoxyadenosine; 5'-Phosphoribosyl-N-formylglycinamide; 5-Aminoimidazole ribonucleotide; 5-Phosphoribosylamine; Adenosine diphosphate; Adenosine triphosphate; Carbon dioxide; Carbon monoxide; D-Glutamine; Formic acid; Glycine; Hydrogen Ion; L-Glutamic acid; L-Glutamine; L-Methionine; Magnesium; N1-(5-phospho-β-D-ribosyl)glycinamide; NADH; NADPH; Phosphate; Phosphoribosyl pyrophosphate; Potassium; Pyrophosphate; S-Adenosylmethionine; tetrahydropteroyl mono-L-glutamate; Thiamine monophosphate; Thiamine pyrophosphate; Water